5-phospho-alpha-D-ribose 1-diphosphate biosynthesis in Bradyrhizobium stylosanthis

Class: Metabolic intermediate biosynthesis. Proteins placed by automatic annotation (unreviewed entries).

Sub-pathway: 5-phospho-alpha-D-ribose 1-diphosphate from D-ribose 5-phosphate (route I)
Step 1 of 1: ribose-phosphate diphosphokinase (EC 2.7.6.1). Genes: prs (FBZ96_113129, A0A560D2T5)
  D-ribose 5-phosphate + ATP = 5-phospho-alpha-D-ribose 1-diphosphate + AMP + H(+) [RHEA:15609]

Sub-pathway: 5-phospho-alpha-D-ribose 1-diphosphate from D-ribose 5-phosphate (route II)
Step 3 of 3: ribose 1,5-bisphosphate phosphokinase (EC 2.7.4.23). Genes: phnN (FBZ96_107232, A0A560DFZ7)
  alpha-D-ribose 1,5-bisphosphate + ATP = 5-phospho-alpha-D-ribose 1-diphosphate + ADP [RHEA:20109]
